One subsystem of EMBL GEMs Shewanella colwelliana ATCC 39565, a genome-scale metabolic model of Shewanella colwelliana ATCC 39565: 4 reactions and 1 gene.
The model file names no subsystems; reactions are grouped by the subsystem or pathway that their identifiers have in BiGG, VMH, KEGG or MetaCyc, so a group may be only a fragment of its pathway.

- H2O + NMN → Phosphate + N Ribosylnicotinamide C11H15N2O5 in the cytosol. Nicotinamide ribonucleotide phosphohydrolase (EC 3.1.3.5), encoded by WP_028764887.1.
- Phosphate + N Ribosylnicotinamide C11H15N2O5 ⇌ H+ + Nicotinamide + Alpha-D-Ribose 1-phosphate in the cytosol. Purine nucleoside phosphorylase (EC 2.4.2.1), no gene assigned.
- H+ + Nicotinate + Alpha-D-Ribose 1-phosphate → Phosphate + Nicotinate D-ribonucleoside in the cytosol. Nucleotide phosphatase (EC 2.4.2.1), no gene assigned.
- ATP + Nicotinate D-ribonucleoside → ADP + H+ + Nicotinate D-ribonucleotide in the cytosol. Nicotinate D-ribonucleotide synthase (ATP) (EC 2.7.1.173), encoded by WP_028764887.1.

Subsystem: NAD Metabolism